CTP biosynthesis via de novo pathway in Actibacterium mucosum KCTC 23349

Class: Pyrimidine metabolism. Proteins placed by automatic annotation (unreviewed entries).

Sub-pathway: UDP from UMP (UMPK route)
Step 1 of 1: UMP kinase (EC 2.7.4.22). Genes: pyrH (ACMU_08045, A0A037ZLB5)
  UMP + ATP = UDP + ADP [RHEA:24400]

Sub-pathway: CTP from UDP
Step 2 of 2: CTP synthase (glutamine hydrolyzing) (EC 6.3.4.2). Genes: pyrG (ACMU_03570, A0A037ZCE1)
  UTP + L-glutamine + ATP + H2O = CTP + L-glutamate + ADP + phosphate + 2 H(+) [RHEA:26426]
  UTP + NH4(+) + ATP = CTP + ADP + phosphate + 2 H(+) [RHEA:16597]
  L-glutamine + H2O = L-glutamate + NH4(+) [RHEA:15889]
